One subsystem of Chlorella Ohadii GEM (fayazsoleymani/c_ohadii_GEM), a genome-scale metabolic model of Chlorella ohadii: 3 reactions and 2 genes.

1. 2-decaprenyl-6-hydroxyphenol methylase, EC 2.1.1.222
   3-(all-trans-decaprenyl)benzene-1,2-diol + S-adenosyl-L-methionine -> 6-(all-trans-decaprenyl)-2-methoxy-phenol + H+ + S-adenosyl-L-homocysteine  (mitochondrion)
   Genes: KAI7840350.1

2. 6-decaprenyl-2-methoxy-1,4-benzoquinol methylase;ubiquinone biosynthesis methyltransferase, EC 2.1.1.201
   all trans-decaprenyl-2-methoxy-6-1,4-benzoquinol + S-adenosyl-L-methionine -> S-adenosyl-L-homocysteine + 6-methoxy-3-methyl-2-all-trans-decaprenyl-1,4-benzoquinol + H+  (cytoplasm)
   Genes: KAI7841685.1

3. 3-demethylubiquinone-10 3-O-methyltransferase;3-demethylubiquinol-10 3-O-methyltransferase, EC 2.1.1.64
   3-demethylubiquinol-10 + S-adenosyl-L-methionine -> ubiquinol-10 + H+ + S-adenosyl-L-homocysteine  (mitochondrion)
   Genes: KAI7840350.1

Genes: KAI7840350.1, KAI7841685.1

Subsystem: ubiquinol-10 biosynthesis (prokaryotic)